Pathway: Pyruvate metabolism - Cycloclasticus sp. P1
KEGG pathway cyq00620
Organism: Cycloclasticus sp. P1 (Prokaryotes > Bacteria > other Gammaproteobacteria > Cycloclasticus)
Derived from the reference map by orthology, which does not show that the pathway is active here.
Class: Metabolism > Carbohydrate metabolism

## Pyruvate oxidation, pyruvate => acetyl-CoA (module M00307, complete in this genome)
1) Pyruvate + Thiamin diphosphate => 2-(alpha-Hydroxyethyl)thiamine diphosphate. Pyruvate + Thiamin diphosphate <=> 2-(alpha-Hydroxyethyl)thiamine diphosphate + CO2 (R00014, EC 1.2.4.1). Catalysed by pyruvate dehydrogenase E1 component: aceE (Q91_1908).
2) 2-(alpha-Hydroxyethyl)thiamine diphosphate + Enzyme N6-(lipoyl)lysine <=> [Dihydrolipoyllysine-residue acetyltransferase] S-acetyldihydrolipoyllysine + Thiamin diphosphate (R03270, EC 1.2.4.1). Catalysed by pyruvate dehydrogenase E1 component: aceE.
3) [Dihydrolipoyllysine-residue acetyltransferase] S-acetyldihydrolipoyllysine <=> Acetyl-CoA + Enzyme N6-(dihydrolipoyl)lysine. Acetyl-CoA + Enzyme N6-(dihydrolipoyl)lysine <=> CoA + [Dihydrolipoyllysine-residue acetyltransferase] S-acetyldihydrolipoyllysine (R02569, EC 2.3.1.12). Catalysed by pyruvate dehydrogenase E2 component (dihydrolipoyllysine-residue acetyltransferase): aceF (Q91_1907).
- Alternative to steps 1-3: Pyruvate => Acetyl-CoA. Pyruvate + CoA + NAD+ <=> Acetyl-CoA + CO2 + NADH + H+ (R00209, EC 1.2.1.104). Catalysed by pyruvate dehydrogenase E1 component: aceE; dihydrolipoyl dehydrogenase: lpdA2 (Q91_1421), Q91_1906; pyruvate dehydrogenase E2 component (dihydrolipoyllysine-residue acetyltransferase): aceF.
4) Enzyme N6-(dihydrolipoyl)lysine <=> Enzyme N6-(lipoyl)lysine. Enzyme N6-(dihydrolipoyl)lysine + NAD+ <=> Enzyme N6-(lipoyl)lysine + NADH + H+ (R07618, EC 1.8.1.4). Catalysed by dihydrolipoyl dehydrogenase: lpdA2, Q91_1906.

## Further reactions
- (S)-Malate <=> Pyruvate + CO2. (S)-Malate + NADP+ <=> Pyruvate + CO2 + NADPH + H+ (R00216, EC 1.1.1.40). Catalysed by malate dehydrogenase (oxaloacetate-decarboxylating)(NADP+): Q91_0522.
- Oxaloacetate <=> (S)-Malate. (S)-Malate + NAD+ <=> Oxaloacetate + NADH + H+ (R00342, EC 1.1.1.37). Catalysed by malate dehydrogenase: mdh (Q91_1444).
- Pyruvate <=> Phosphoenolpyruvate. ATP + Pyruvate + H2O <=> AMP + Phosphoenolpyruvate + Orthophosphate (R00199, EC 2.7.9.2). Catalysed by pyruvate, water dikinase: ppsA (Q91_1511).
- Phosphoenolpyruvate => Pyruvate. ATP + Pyruvate <=> ADP + Phosphoenolpyruvate (R00200, EC 2.7.1.40). Catalysed by pyruvate kinase: Q91_0742.
- Acetate <=> Acetyl-CoA. ATP + Acetate + CoA <=> ADP + Acetyl-CoA + Orthophosphate (R00229, EC 6.2.1.13). Catalysed by acetate---CoA ligase (ADP-forming): Q91_1225.
- Acetate <=> Acetyl adenylate. ATP + Acetate <=> Diphosphate + Acetyl adenylate (R00316, EC 6.2.1.1). Catalysed by acetyl-CoA synthetase: Q91_0559.
- Acetyl adenylate <=> Acetyl-CoA. Acetyl adenylate + CoA <=> AMP + Acetyl-CoA (R00236, EC 6.2.1.1). Catalysed by acetyl-CoA synthetase: Q91_0559.
- Acetyl-CoA => Acetoacetyl-CoA. 2 Acetyl-CoA <=> CoA + Acetoacetyl-CoA (R00238, EC 2.3.1.9). Catalysed by acetyl-CoA C-acetyltransferase: Q91_1233, Q91_0417.
- Acetyl-CoA => (S)-Malate. (S)-Malate + CoA <=> Acetyl-CoA + H2O + Glyoxylate (R00472, EC 2.3.3.9). Catalysed by malate synthase: aceB (Q91_1167).
- Acetyl-CoA => Malonyl-CoA. ATP + Acetyl-CoA + HCO3- <=> ADP + Orthophosphate + Malonyl-CoA (R00742, EC 6.4.1.2). Catalysed by acetyl-CoA carboxylase, biotin carboxylase subunit: Q91_1854; acetyl-CoA carboxylase carboxyl transferase subunit alpha: Q91_1026; acetyl-CoA carboxylase carboxyl transferase subunit beta: accD (Q91_1084); acetyl-CoA carboxylase biotin carboxyl carrier protein: accB2 (Q91_1853).
- Acetyl-CoA => alpha-Isopropylmalate. alpha-Isopropylmalate + CoA <=> Acetyl-CoA + 3-Methyl-2-oxobutanoic acid + H2O (R01213, EC 2.3.3.13). Catalysed by 2-isopropylmalate synthase: Q91_1470.
- Oxaloacetate <=> Phosphoenolpyruvate. ATP + Oxaloacetate <=> ADP + Phosphoenolpyruvate + CO2 (R00341, EC 4.1.1.49). Catalysed by phosphoenolpyruvate carboxykinase (ATP): pckA (Q91_1439).
- Phosphoenolpyruvate => Pyruvate. Nucleoside triphosphate + Pyruvate <=> NDP + Phosphoenolpyruvate (R02320, EC 2.7.1.40). Catalysed by pyruvate kinase: Q91_0742.
- Oxaloacetate => Pyruvate. Oxaloacetate + 2 Sodium cation <=> Pyruvate + CO2 + 2 Sodium cation (R12212, EC 7.2.4.2). Catalysed by oxaloacetate decarboxylase (Na+ extruding) subunit alpha: Q91_0723; oxaloacetate decarboxylase (Na+ extruding) subunit gamma: Q91_0722; carboxybiotin decarboxylase: Q91_0724.
- (S)-Malate <=> Fumarate. (S)-Malate <=> Fumarate + H2O (R01082, EC 4.2.1.2). Catalysed by fumarate hydratase, class I: Q91_1428.
- Acetaldehyde <=> Acetyl-CoA. Acetaldehyde + CoA + NAD+ <=> Acetyl-CoA + NADH + H+ (R00228, EC 1.2.1.10). Catalysed by acetaldehyde/propanal dehydrogenase: Q91_1490, nahO (Q91_0509).
- Ethanol <=> Acetaldehyde. Ethanol + NAD+ <=> Acetaldehyde + NADH + H+ (R00754, EC 1.1.1.1). Catalysed by S-(hydroxymethyl)glutathione dehydrogenase / alcohol dehydrogenase: adhC (Q91_0456).
- (R)-S-Lactoylglutathione <=> Methylglyoxal. (R)-S-Lactoylglutathione <=> Glutathione + Methylglyoxal (R02530, EC 4.4.1.5). Catalysed by lactoylglutathione lyase: Q91_0339, gloA (Q91_1376).
- Ethanol <=> Acetaldehyde. Ethanol + 2 Ferricytochrome c <=> 2 Ferrocytochrome c + Acetaldehyde + 2 H+ (R05198, EC 1.1.2.8). Catalysed by alcohol dehydrogenase (cytochrome c): exaA (Q91_2236).

## Compounds on the reference map, across all species
Pyruvate; Acetyl-CoA; Acetate; Oxaloacetate; Succinate; Formate; Thiamin diphosphate; Phosphoenolpyruvate; Malonyl-CoA; Acetaldehyde; Fumarate; (S)-Malate; (S)-Lactate; Acetyl phosphate; (R)-Lactate; Acetoacetyl-CoA; (S)-Lactaldehyde; Ethanol; Methylglyoxal; (R)-Lactaldehyde; (R)-2-Hydroxybutane-1,2,4-tricarboxylate; (R)-2-Ethylmalate; alpha-Isopropylmalate; Acetylenedicarboxylate; (R)-S-Lactoylglutathione; 2-Hydroxyethylenedicarboxylate; 2-(alpha-Hydroxyethyl)thiamine diphosphate; Acetyl adenylate; 2-Propylmalate; Enzyme N6-(lipoyl)lysine; Enzyme N6-(dihydrolipoyl)lysine; [Dihydrolipoyllysine-residue acetyltransferase] S-acetyldihydrolipoyllysine

## Modules complete in this genome
- Pyruvate oxidation, pyruvate => acetyl-CoA (M00307)

## Related pathways
- Glycolysis / Gluconeogenesis; Citrate cycle (TCA cycle); Fatty acid biosynthesis; Alanine, aspartate and glutamate metabolism; Glycine, serine and threonine metabolism; Valine, leucine and isoleucine biosynthesis; Lysine biosynthesis; Glyoxylate and dicarboxylate metabolism; Propanoate metabolism; Butanoate metabolism; Nicotinate and nicotinamide metabolism
